AGORA2 Selenomonas noxia F0398: Beta-alanine metabolism
Organism: Selenomonas noxia F0398
3 reactions and 1 gene.

- 4-Aminobutanal + H2O + NAD+ -> 4-Aminobutanoate + 2 H+ + NADH in the cytosol. Aminobutyraldehyde Dehydrogenase (EC 1.2.1.-, 1.2.1.19, 1.2.1.3), encoded by HMPREF9432_RS06805.
- 4-Aminobutanal + H2O + NADP+ <-> 4-Aminobutanoate + 2 H+ + NADPH in the cytosol. 4-Aminobutyraldehyde:nad[c]+ oxidoreductase (EC 1.2.1.3), encoded by HMPREF9432_RS06805.
- beta-Aminopropion aldehyde + H2O + NAD+ -> beta-alanine + 2 H+ + NADH in the cytosol. Beta-Aminopropion Aldehyde:NAD+ Oxidoreductase, encoded by HMPREF9432_RS06805.